Glutathione metabolism - Sulfuriroseicoccus oceanibius
KEGG pathway soa00480
Organism: Sulfuriroseicoccus oceanibius (Prokaryotes > Bacteria > Verrucomicrobiota > Sulfuriroseicoccus)
Derived from the reference map by orthology, which does not show that the pathway is active here.
Class: Metabolism > Metabolism of other amino acids

## Glutathione biosynthesis, glutamate => glutathione (module M00118, partly present)
1. L-Glutamate => gamma-L-Glutamyl-L-cysteine. ATP + L-Glutamate + L-Cysteine <=> ADP + Orthophosphate + gamma-L-Glutamyl-L-cysteine (R00894, EC 6.3.2.2). Catalysed by glutamate---cysteine ligase: gshAB (G3M56_011215).
2. gamma-L-Glutamyl-L-cysteine => Glutathione. ATP + gamma-L-Glutamyl-L-cysteine + Glycine <=> ADP + Orthophosphate + Glutathione (R00497, EC 6.3.2.3). Catalysed by glutamate---cysteine ligase / glutathione synthase: gshAB.

## Further reactions
- NADP+ => NADPH. Isocitrate + NADP+ <=> 2-Oxoglutarate + CO2 + NADPH + H+ (R00267, EC 1.1.1.42). Catalysed by isocitrate dehydrogenase: G3M56_007135.
- NADP+ => NADPH. 6-Phospho-D-gluconate + NADP+ <=> D-Ribulose 5-phosphate + CO2 + NADPH + H+ (R01528, EC 1.1.1.44). Catalysed by 6-phosphogluconate dehydrogenase: gnd (G3M56_013890).
- NADP+ => NADPH. beta-D-Glucose 6-phosphate + NADP+ <=> D-Glucono-1,5-lactone 6-phosphate + NADPH + H+ (R02736, EC 1.1.1.363, 1.1.1.49). Catalysed by glucose-6-phosphate 1-dehydrogenase: zwf (G3M56_007635).
- Putrescine => Spermidine. S-Adenosylmethioninamine + Putrescine <=> 5'-Methylthioadenosine + Spermidine (R01920, EC 2.5.1.16). Catalysed by spermidine synthase: G3M56_003525.
- Cadaverine => Aminopropylcadaverine. S-Adenosylmethioninamine + Cadaverine <=> 5'-Methylthioadenosine + Aminopropylcadaverine (R08359, EC 2.5.1.16). Catalysed by spermidine synthase: G3M56_003525.
